Organism: Drosophila ananassae. Proteins placed by automatic annotation (unreviewed entries).

Sub-pathway: isocitrate from oxaloacetate
Step 1 of 2: citrate synthase (unknown stereospecificity) (EC 2.3.3.16); citrate (Si)-synthase (EC 2.3.3.1). Genes: Dana\GF19352 (GF19352, B3MXY2)
  oxaloacetate + acetyl-CoA + H2O = citrate + CoA + H(+) [RHEA:16845]
Step 2 of 2: aconitate hydratase (EC 4.2.1.3). Genes: Dana\GF16730 (GF16730, B3LZ76), Dana\GF14743 (GF14743, B3MN73)
  citrate = D-threo-isocitrate [RHEA:10336]

Sub-pathway: succinate from succinyl-CoA (ligase route)
Step 1 of 1: succinate--CoA ligase (ADP-forming) (EC 6.2.1.5); succinate--CoA ligase (GDP-forming) (EC 6.2.1.4). Genes: Dana\GF17693 (GF17693, B3LZ07), Dana\GF24225 (GF24225, B3M805), Dana\GF22035 (GF22035, B3MYF7)
  succinate + ATP + CoA = succinyl-CoA + ADP + phosphate [RHEA:17661]
  GTP + succinate + CoA = succinyl-CoA + GDP + phosphate [RHEA:22120]
Step 1 of 1: succinate--CoA ligase (GDP-forming) (EC 6.2.1.4). Genes: Dana\GF10458 (GF10458, B3M3P7)
  GTP + succinate + CoA = succinyl-CoA + GDP + phosphate [RHEA:22120]

Sub-pathway: fumarate from succinate (eukaryal route)
Step 1 of 1: succinate dehydrogenase (EC 1.3.5.1). Genes: Dana\GF24501 (GF24501, B3M4M0), Dana\GF12611 (GF12611, B3MGG8), Dana\GF11072 (GF11072, B3MIM9), Dana\GF19050 (GF19050, B3MZW4)
  a quinone + succinate = fumarate + a quinol [RHEA:40523]

Not placed at a step:
Other members. Genes: Dana\GF25158 (GF25158, B3MAR0), Dana\GF21422 (GF21422, B3MS83), Dana\GF21423 (GF21423, B3MS84), Dana\GF27428 (GF27428, A0A0P8XG21)

Pathway: tricarboxylic acid cycle (carbohydrate metabolism) in Drosophila ananassae.
